MapMan bin: Protein biosynthesis > translation initiation > Pre-Initiation Complex (PIC) module > eIF2 Met-tRNA binding factor activity > eIF2 Met-tRNA binding factor complex
Species: Marchantia polymorpha
Database: MapMan bin assignment (MapMan store resource 538)
Identifier: 17.3.1.2.1
Parent bin: Protein biosynthesis > translation initiation > Pre-Initiation Complex (PIC) module > eIF2 Met-tRNA binding factor activity
Child terms with annotated genes: Protein biosynthesis > translation initiation > Pre-Initiation Complex (PIC) module > eIF2 Met-tRNA binding factor activity > eIF2 Met-tRNA binding factor complex > eIF2-alpha component activity (4); Protein biosynthesis > translation initiation > Pre-Initiation Complex (PIC) module > eIF2 Met-tRNA binding factor activity > eIF2 Met-tRNA binding factor complex > component eIF2-beta (1); Protein biosynthesis > translation initiation > Pre-Initiation Complex (PIC) module > eIF2 Met-tRNA binding factor activity > eIF2 Met-tRNA binding factor complex > component eIF2-gamma (1)

Protein biosynthesis > translation initiation > Pre-Initiation Complex (PIC) module > eIF2 Met-tRNA binding factor activity > eIF2 Met-tRNA binding factor complex > eIF2-alpha component activity (4):
mapoly0015s0123, mapoly0088s0047, mapoly0102s0020, mapoly0135s0025

Protein biosynthesis > translation initiation > Pre-Initiation Complex (PIC) module > eIF2 Met-tRNA binding factor activity > eIF2 Met-tRNA binding factor complex > component eIF2-beta (1):
- mapoly0039s0004

Protein biosynthesis > translation initiation > Pre-Initiation Complex (PIC) module > eIF2 Met-tRNA binding factor activity > eIF2 Met-tRNA binding factor complex > component eIF2-gamma (1):
mapoly0005s0129
